AMPK signaling pathway - Equus asinus (ass)
KEGG pathway eai04152
Organism: Equus asinus (ass) (Eukaryotes > Animals > Mammals > Perissodactyla)
The steps and any description are KEGG's general ones. This genome's genes are matched to them by orthology.
Class: Environmental Information Processing > Signal transduction

AMP-activated protein kinase (AMPK) is a serine threonine kinase that is highly conserved through evolution. AMPK system acts as a sensor of cellular energy status. It is activated by increases in the cellular AMP:ATP ratio caused by metabolic stresses that either interfere with ATP production (eg, deprivation for glucose or oxygen) or that accelerate ATP consumption (eg, muscle contraction). Several upstream kinases, including liver kinase B1 (LKB1), calcium/calmodulin kinase kinase-beta (CaMKK beta), and TGF-beta-activated kinase-1 (TAK-1), can activate AMPK by phosphorylating a threonine residue on its catalytic alpha-subunit. Once activated, AMPK leads to a concomitant inhibition of energy-consuming biosynthetic pathways, such as protein, fatty acid and glycogen synthesis, and activation of ATP-producing catabolic pathways, such as fatty acid oxidation and glycolysis.

[Interactions and regulation (reference wiring, genes placed by orthology)]
  beta-D-Fructose 2,6-bisphosphate activates PFKL/PFKM/PFKP.
  beta-D-Fructose 2,6-bisphosphate inhibits FBP1/FBP2.
  HNF4A induces expression of G6PC2/G6PC3/G6PC1 and PCK1/PCK2.
  LEP activates LEPR.
  MAP3K7 activates PRKAA1 group (PRKAA1, PRKAA2, PRKAB2, PRKAB1, PRKAG2, PRKAG1, PRKAG3, 123280843 [PRKAB]) by phosphorylation.
  PRKAA1 group inhibits ELAVL1.
  PRKAA1 group activates PFKFB1/PFKFB2/PFKFB3, EEF2K, PPARGC1A, MLYCD and the complex of TSC1 + TSC2 by phosphorylation.
  PRKAA1 group inhibits CRTC2, GYS2/GYS1, LIPE, HMGCR, ACACB, ACACA, MTOR/RPTOR/AKT1S1, TBC1D1 and CFTR by phosphorylation.
  PRKAA1 group indirectly activates CD36.
  PRKAA1 group indirectly inhibits SREBF1.
  CRTC2 induces expression of PCK1/PCK2 and PPARGC1A.
  EEF2K inhibits EEF2.
  ELAVL1 activates CCND1 and CCNA2/CCNA1.
  PPARGC1A changes state to PPARGC1A.
  PPARGC1A induces expression of SLC2A4.
  TBC1D1 inhibits RAB2A group (RAB2A, RAB8A, RAB10, RAB11B, RAB14).
  RAB2A group activates SLC2A4.
  SREBF1 induces expression of FASN, ACACA and SCD5/SCD.
  The complex of TSC1 + TSC2 inhibits RHEB.
  RHEB activates MTOR/RPTOR/AKT1S1.
  MTOR/RPTOR/AKT1S1 activates RPS6KB2/RPS6KB1 and PPARG.
  MTOR/RPTOR/AKT1S1 inhibits EIF4EBP1 and ULK1.
  CREB1 group (CREB1, CREB3L4, CREB3L1, CREB3, CREB3L2, CREB3L3, CREB5) binds CRTC2.
  ADIPOQ activates ADIPOR1/ADIPOR2.
  ADIPOR1/ADIPOR2 indirectly activates Calcium cation.
  Calcium cation activates CAMKK2.
  CAMKK2 activates PRKAA1 group by phosphorylation.
  ADRA1A indirectly activates PRKAA1 group.
  The complex of STRADA/STRADB + CAB39/CAB39L/106822062 [CAB39] + STK11 activates PRKAA1 group by phosphorylation.
  NAD+ activates SIRT1.
  FOXO1/FOXO3 changes state to FOXO1/FOXO3.
  CIDEA inhibits PRKAA1 group.
  Malonyl-CoA inhibits CPT1A/CPT1B/CPT1C.
  IGF1 activates IGF1R.
  IGF1R activates IRS1 group (IRS1, IRS2, IRS4, 106839324 [IRS3]).
  IRS1 group activates PIK3CB group (PIK3CB, PIK3CA, PIK3CD, PIK3R1, PIK3R3, PIK3R2).
  PIK3CB group activates Phosphatidylinositol-3,4,5-trisphosphate.
  Phosphatidylinositol-3,4,5-trisphosphate activates PDPK1.
  PDPK1 activates AKT3/AKT1/AKT2 by phosphorylation.
  AKT3/AKT1/AKT2 inhibits the complex of TSC1 + TSC2.
  INSR activates IRS1 group.

[Genes]
  MAP3K7 (106847421): mitogen-activated protein kinase kinase kinase 7 isoform X1 [K04427; EC 2.7.11.25]
  STK11 (106834191): serine/threonine-protein kinase STK11 isoform X2 [K07298; EC 2.7.11.1]
  CAB39 (106827884): calcium-binding protein 39 [K08272]
  CAB39L (106829690): calcium-binding protein 39-like [K08272]
  106822062: calcium-binding protein 39-like [K08272]
  STRADA (106835526): STE20-related kinase adapter protein alpha isoform X1 [K08271]
  STRADB (106823505): STE20-related kinase adapter protein beta isoform X1 [K17532]
  LEP (106839522): leptin isoform X1 [K05424]
  LEPR (106838762): leptin receptor isoform X1 [K05062]
  CAMKK2 (106842289): calcium/calmodulin-dependent protein kinase kinase 2 [K07359; EC 2.7.11.17]
  ADRA1A (106834008): alpha-1A adrenergic receptor isoform X2 [K04135]
  ADIPOQ (106832542): adiponectin [K07296]
  ADIPOR1 (106840175): adiponectin receptor protein 1 [K07297]
  ADIPOR2 (106839429): adiponectin receptor protein 2 isoform X1 [K07297]
  PRKAA1 (106824750): LOW QUALITY PROTEIN: 5'-AMP-activated protein kinase catalytic subunit alpha-1 [K07198; EC 2.7.11.31]
  PRKAA2 (106833475): 5'-AMP-activated protein kinase catalytic subunit alpha-2 isoform X1 [K07198; EC 2.7.11.31]
  PRKAB2 (106847656): 5'-AMP-activated protein kinase, regulatory beta subunit [K07199]
  PRKAB1 (106844778): 5'-AMP-activated protein kinase subunit beta-1 [K07199]
  123280843: 5'-AMP-activated protein kinase, regulatory beta subunit [K07199]
  PRKAG2 (106823337): 5'-AMP-activated protein kinase subunit gamma-2 isoform X1 [K07200]
  PRKAG1 (106836814): 5'-AMP-activated protein kinase subunit gamma-1 isoform X2 [K07200]
  PRKAG3 (106838460): LOW QUALITY PROTEIN: 5'-AMP-activated protein kinase subunit gamma-3 [K07200]
  PFKFB1 (106834235): 6-phosphofructo-2-kinase/fructose-2, 6-bisphosphatase 1 isoform X1 [K19028; EC 2.7.1.105, 3.1.3.46]
  PFKFB2 (106823219): 6-phosphofructo-2-kinase/fructose-2, 6-bisphosphatase 2 isoform X7 [K19029; EC 2.7.1.105, 3.1.3.46]
  PFKFB3 (106831240): 6-phosphofructo-2-kinase/fructose-2, 6-bisphosphatase 3 isoform X7 [K01103; EC 2.7.1.105, 3.1.3.46]
  FBP1 (106841112): fructose-1,6-bisphosphatase 1 [K03841; EC 3.1.3.11]
  FBP2 (106841113): fructose-1,6-bisphosphatase isozyme 2 [K03841; EC 3.1.3.11]
  PFKL (106824451): ATP-dependent 6-phosphofructokinase, liver type [K00850; EC 2.7.1.11]
  PFKM (106836834): ATP-dependent 6-phosphofructokinase, muscle type [K00850; EC 2.7.1.11]
  PFKP (106840623): ATP-dependent 6-phosphofructokinase, platelet type isoform X1 [K00850; EC 2.7.1.11]
  HNF4A (106834338): hepatocyte nuclear factor 4-alpha isoform X1 [K07292]
  G6PC2 (106843713): glucose-6-phosphatase 2 isoform X1 [K01084; EC 3.1.3.9]
  G6PC3 (106836447): glucose-6-phosphatase 3 isoform X1 [K01084; EC 3.1.3.9]
  G6PC1 (106826526): glucose-6-phosphatase catalytic subunit 1 isoform X1 [K01084; EC 3.1.3.9]
  PCK1 (106825233): phosphoenolpyruvate carboxykinase, cytosolic [GTP] [K01596; EC 4.1.1.32]
  PCK2 (106848606): phosphoenolpyruvate carboxykinase [GTP], mitochondrial [K01596; EC 4.1.1.32]
  CRTC2 (106846251): CREB-regulated transcription coactivator 2 isoform X1 [K16333]
  CREB1 (106828159): cyclic AMP-responsive element-binding protein 1 isoform X1 [K05870]
  CREB3L4 (106846249): cyclic AMP-responsive element-binding protein 3-like protein 4 isoform X2 [K09048]
  CREB3L1 (106843990): cyclic AMP-responsive element-binding protein 3-like protein 1 [K09048]
  CREB3 (106846981): LOW QUALITY PROTEIN: cyclic AMP-responsive element-binding protein 3 [K09048]
  CREB3L2 (106829982): cyclic AMP-responsive element-binding protein 3-like protein 2 isoform X1 [K09048]
  CREB3L3 (106832323): LOW QUALITY PROTEIN: cyclic AMP-responsive element-binding protein 3-like protein 3 [K09048]
  CREB5 (106831046): cyclic AMP-responsive element-binding protein 5 isoform X1 [K09047]
  PPARGC1A (106829954): peroxisome proliferator-activated receptor gamma coactivator 1-alpha isoform X3 [K07202]
  ELAVL1 (106844499): ELAV-like protein 1 isoform X1 [K13088]
  CCND1 (106844248): G1/S-specific cyclin-D1 [K04503]
  CCNA2 (106834074): cyclin-A2 [K06627]
  CCNA1 (106826104): cyclin-A1 [K06627]
  EEF2K (106841742): eukaryotic elongation factor 2 kinase isoform X1 [K08292; EC 2.7.11.20]
  EEF2 (106832365): elongation factor 2 [K03234]
  FOXO1 (106848479): forkhead box protein O1 [K07201]
  FOXO3 (106829766): forkhead box protein O3 [K09408]
  SIRT1 (106844414): NAD-dependent protein deacetylase sirtuin-1 isoform X2 [K11411; EC 2.3.1.286]
  SLC2A4 (106844181): solute carrier family 2, facilitated glucose transporter member 4 isoform X1 [K07191]
  GYS2 (106825573): glycogen [starch] synthase, liver [K00693; EC 2.4.1.11]
  GYS1 (106838266): glycogen [starch] synthase, muscle [K00693; EC 2.4.1.11]
  LIPE (106847941): hormone-sensitive lipase isoform X1 [K07188; EC 3.1.1.79]
  HMGCR (106824005): 3-hydroxy-3-methylglutaryl-Coenzyme A reductase isoform X1 [K00021; EC 1.1.1.34]
  SREBF1 (106840596): sterol regulatory element-binding protein 1 isoform X1 [K07197]
  FASN (106846150): fatty acid synthase isoform X1 [K00665; EC 2.3.1.85]
  ACACA (106844682): acetyl-CoA carboxylase 1 isoform X4 [K11262; EC 6.4.1.2, 6.3.4.14, 2.1.3.15]
  SCD5 (106846485): LOW QUALITY PROTEIN: stearoyl-CoA desaturase 5 [K00507; EC 1.14.19.1]
  SCD (106846751): stearoyl-CoA desaturase [K00507; EC 1.14.19.1]
  ACACB (106848074): acetyl-CoA carboxylase 2 isoform X1 [K01946; EC 6.4.1.2, 6.3.4.14, 2.1.3.15]
  MLYCD (106832111): malonyl-CoA decarboxylase, mitochondrial [K01578; EC 4.1.1.9]
  CPT1A (106844268): carnitine O-palmitoyltransferase 1, liver isoform isoform X1 [K08765; EC 2.3.1.21]
  CPT1B (106846020): carnitine O-palmitoyltransferase 1, muscle isoform isoform X1 [K19523; EC 2.3.1.21]
  CPT1C (106824163): carnitine O-palmitoyltransferase 1, brain isoform isoform X1 [K19524; EC 2.3.1.21]
  CIDEA (106823415): cell death activator CIDE-A isoform X3 [K25893]
  PPP2CA (106834655): serine/threonine-protein phosphatase 2A catalytic subunit alpha isoform [K04382; EC 3.1.3.16]
  PPP2CB (106824437): serine/threonine-protein phosphatase 2A catalytic subunit beta isoform [K04382; EC 3.1.3.16]
  PPP2R1B (106840324): serine/threonine-protein phosphatase 2A 65 kDa regulatory subunit A beta isoform isoform X2 [K03456]
  PPP2R1A (106822667): serine/threonine-protein phosphatase 2A 65 kDa regulatory subunit A alpha isoform [K03456]
  PPP2R2A (106834013): serine/threonine-protein phosphatase 2A 55 kDa regulatory subunit B alpha isoform isoform X1 [K04354]
  PPP2R2C (106844478): protein phosphatase 2, regulatory subunit B, gamma isoform X1 [K04354]
  PPP2R2B (106839823): LOW QUALITY PROTEIN: serine/threonine-protein phosphatase 2A 55 kDa regulatory subunit B beta isoform [K04354]
  PPP2R2D (106841056): serine/threonine-protein phosphatase 2A 55 kDa regulatory subunit B delta isoform isoform X1 [K04354]
  PPP2R3A (106823181): serine/threonine-protein phosphatase 2A regulatory subunit B'' subunit alpha isoform X2 [K11583]
  PPP2R3B (106842425): LOW QUALITY PROTEIN: serine/threonine-protein phosphatase 2A regulatory subunit B'' subunit beta [K11583]
  PPP2R3C (106838801): serine/threonine-protein phosphatase 2A regulatory subunit B'' subunit gamma isoform X1 [K11583]
  PPP2R5E (106839145): serine/threonine-protein phosphatase 2A 56 kDa regulatory subunit epsilon isoform isoform X1 [K11584]
  PPP2R5A (106827140): serine/threonine-protein phosphatase 2A 56 kDa regulatory subunit alpha isoform [K11584]
  PPP2R5B (106833607): serine/threonine-protein phosphatase 2A 56 kDa regulatory subunit beta isoform isoform X2 [K11584]
  PPP2R5C (106839642): serine/threonine-protein phosphatase 2A 56 kDa regulatory subunit gamma isoform isoform X4 [K11584]
  PPP2R5D (106828716): serine/threonine-protein phosphatase 2A 56 kDa regulatory subunit delta isoform [K11584]
  TBC1D1 (106831099): TBC1 domain family member 1 isoform X1 [K18341]
  RAB2A (106843663): ras-related protein Rab-2A [K07877]
  RAB8A (106846855): ras-related protein Rab-8A isoform X1 [K07901]
  RAB10 (106840967): ras-related protein Rab-10 [K07903]
  RAB11B (106844488): ras-related protein Rab-11B [K07905]
  RAB14 (106824190): ras-related protein Rab-14 [K07881]
  CFTR (106829379): cystic fibrosis transmembrane conductance regulator [K05031; EC 5.6.1.6]
  CD36 (106833451): platelet glycoprotein 4 [K06259]
  IGF1 (106827264): insulin-like growth factor I isoform X1 [K05459]
  IGF1R (106836604): insulin-like growth factor 1 receptor [K05087; EC 2.7.10.1]
  INSR (106844524): insulin receptor isoform X2 [K04527; EC 2.7.10.1]
  IRS1 (106827854): insulin receptor substrate 1 [K16172]
  IRS2 (106838201): insulin receptor substrate 2 [K07187]
  106839324: insulin receptor substrate 3 [K17445]
  IRS4 (106839711): insulin receptor substrate 4 [K17446]
  PIK3CB (106838100): phosphatidylinositol 4,5-bisphosphate 3-kinase catalytic subunit beta isoform [K00922; EC 2.7.1.153]
  PIK3CA (106829313): phosphatidylinositol 4,5-bisphosphate 3-kinase catalytic subunit alpha isoform isoform X1 [K00922; EC 2.7.1.153]
  PIK3CD (106836695): phosphatidylinositol 4,5-bisphosphate 3-kinase catalytic subunit delta isoform isoform X1 [K00922; EC 2.7.1.153]
  PIK3R1 (106840141): phosphatidylinositol 3-kinase regulatory subunit alpha isoform X2 [K02649]
  PIK3R3 (106822593): phosphoinositide-3-kinase regulatory subunit alpha/beta/delta [K02649]
  PIK3R2 (106824993): LOW QUALITY PROTEIN: phosphatidylinositol 3-kinase regulatory subunit beta [K02649]
  PDPK1 (106826000): 3-phosphoinositide-dependent protein kinase 1 isoform X6 [K06276; EC 2.7.11.1]
  AKT3 (106835457): RAC-gamma serine/threonine-protein kinase isoform X1 [K04456; EC 2.7.11.1]
  AKT1 (106839597): RAC-alpha serine/threonine-protein kinase [K04456; EC 2.7.11.1]
  AKT2 (106843289): RAC-beta serine/threonine-protein kinase [K04456; EC 2.7.11.1]
  TSC2 (106836234): tuberin [K07207]
  TSC1 (106845368): hamartin isoform X1 [K07206]
  RHEB (106823355): GTP-binding protein Rheb isoform X1 [K07208]
  MTOR (106836676): serine/threonine-protein kinase mTOR isoform X3 [K07203; EC 2.7.11.1]
  RPTOR (106845645): regulatory-associated protein of mTOR isoform X1 [K07204]
  AKT1S1 (106824154): proline-rich AKT1 substrate 1 isoform X1 [K16184]
  RPS6KB2 (106833496): ribosomal protein S6 kinase beta-2 [K04688; EC 2.7.11.1]
  RPS6KB1 (106841135): ribosomal protein S6 kinase beta-1 isoform X1 [K04688; EC 2.7.11.1]
  EIF4EBP1 (106837686): eukaryotic translation initiation factor 4E-binding protein 1 [K07205]
  PPARG (106829341): peroxisome proliferator-activated receptor gamma isoform X1 [K08530]
  ULK1 (106843858): serine/threonine-protein kinase ULK1 isoform X1 [K21357; EC 2.7.11.1]

[Compounds on the reference map, across all species]
NAD+; ADP; AMP; Pyruvate; Acetyl-CoA; D-Glucose; Acyl-CoA; Calcium cation; Malonyl-CoA; D-Fructose 6-phosphate; Fatty acid; D-Fructose 1,6-bisphosphate; Quercetin; beta-D-Fructose 2,6-bisphosphate; alpha-D-Glucose 6-phosphate; Cl-; Berberine; beta-D-Glucose 6-phosphate; 1-(5'-Phosphoribosyl)-5-amino-4-imidazolecarboxamide; Phosphatidylinositol-3,4,5-trisphosphate; Metformin; Epigallocatechin gallate

[Related pathways]
  Glycolysis / Gluconeogenesis; Fatty acid biosynthesis; Starch and sucrose metabolism; Biosynthesis of unsaturated fatty acids; Cell cycle; Autophagy - animal; mTOR signaling pathway; PI3K-Akt signaling pathway; Insulin signaling pathway; Adipocytokine signaling pathway
